# Fructose and mannose metabolism - Acinetobacter suaedae
KEGG pathway asue00051
Organism: Acinetobacter suaedae (Prokaryotes > Bacteria > other Gammaproteobacteria > Acinetobacter)
Projected from a reference pathway through KEGG orthologs, so not all of it need apply to this organism.
Only part of this genome's gene assignments is listed here.
Class: Metabolism > Carbohydrate metabolism

Reactions:
- D-Fructose 1,6-bisphosphate <=> D-Glyceraldehyde 3-phosphate. D-Fructose 1,6-bisphosphate <=> Glycerone phosphate + D-Glyceraldehyde 3-phosphate (R01068, EC 4.1.2.13). Catalysed by fructose-bisphosphate aldolase, class II: F2A31_07060.
- D-Fructose 1-phosphate <=> Glycerone phosphate + D-Glyceraldehyde (R02568, EC 4.1.2.13). Catalysed by fructose-bisphosphate aldolase, class II: F2A31_07060.
